IMP biosynthesis via de novo pathway in Alloscardovia omnicolens F0580

Class: Purine metabolism. Proteins placed by automatic annotation (unreviewed entries).

Sub-pathway: 5-amino-1-(5-phospho-D-ribosyl)imidazole from N(2)-formyl-N(1)-(5-phospho-D-ribosyl)glycinamide
Step 2 of 2: phosphoribosylformylglycinamidine cyclo-ligase (EC 6.3.3.1). Genes: purM (HMPREF9244_00768, U1R9X7)
  2-formamido-N(1)-(5-O-phospho-beta-D-ribosyl)acetamidine + ATP = 5-amino-1-(5-phospho-beta-D-ribosyl)imidazole + ADP + phosphate + H(+) [RHEA:23032]

Sub-pathway: 5-amino-1-(5-phospho-D-ribosyl)imidazole-4-carboxylate from 5-amino-1-(5-phospho-D-ribosyl)imidazole (N5-CAIR route)
Step 1 of 2: 5-(carboxyamino)imidazole ribonucleotide synthase (EC 6.3.4.18). Genes: purK (HMPREF9244_00766, U1RB61)
  5-amino-1-(5-phospho-beta-D-ribosyl)imidazole + hydrogencarbonate + ATP = 5-carboxyamino-1-(5-phospho-D-ribosyl)imidazole + ADP + phosphate + 2 H(+) [RHEA:19317]
Step 2 of 2: 5-(carboxyamino)imidazole ribonucleotide mutase (EC 5.4.99.18). Genes: purE (HMPREF9244_00765, U1SFW0)
  5-carboxyamino-1-(5-phospho-D-ribosyl)imidazole + H(+) = 5-amino-1-(5-phospho-D-ribosyl)imidazole-4-carboxylate [RHEA:13193]

Sub-pathway: 5-amino-1-(5-phospho-D-ribosyl)imidazole-4-carboxamide from 5-amino-1-(5-phospho-D-ribosyl)imidazole-4-carboxylate
Step 1 of 2: phosphoribosylaminoimidazolesuccinocarboxamide synthase (EC 6.3.2.6). Genes: purC (HMPREF9244_00771, U1RB67)
  5-amino-1-(5-phospho-D-ribosyl)imidazole-4-carboxylate + L-aspartate + ATP = (2S)-2-[5-amino-1-(5-phospho-beta-D-ribosyl)imidazole-4-carboxamido]succinate + ADP + phosphate + 2 H(+) [RHEA:22628]

Sub-pathway: IMP from 5-formamido-1-(5-phospho-D-ribosyl)imidazole-4-carboxamide
Step 1 of 1: IMP cyclohydrolase (EC 3.5.4.10); phosphoribosylaminoimidazolecarboxamide formyltransferase (EC 2.1.2.3). Genes: purH (HMPREF9244_01273, U1SE21)
  IMP + H2O = 5-formamido-1-(5-phospho-D-ribosyl)imidazole-4-carboxamide [RHEA:18445]
  (6R)-10-formyltetrahydrofolate + 5-amino-1-(5-phospho-beta-D-ribosyl)imidazole-4-carboxamide = 5-formamido-1-(5-phospho-D-ribosyl)imidazole-4-carboxamide + (6S)-5,6,7,8-tetrahydrofolate [RHEA:22192]

Sub-pathway: N(1)-(5-phospho-D-ribosyl)glycinamide from 5-phospho-alpha-D-ribose 1-diphosphate
Step 1 of 2: amidophosphoribosyltransferase (EC 2.4.2.14). Genes: purF (HMPREF9244_00769, U1SJJ4)
  5-phospho-beta-D-ribosylamine + L-glutamate + diphosphate = 5-phospho-alpha-D-ribose 1-diphosphate + L-glutamine + H2O [RHEA:14905]
Step 2 of 2: phosphoribosylamine--glycine ligase (EC 6.3.4.13). Genes: purD (HMPREF9244_00767, U1QTQ9)
  5-phospho-beta-D-ribosylamine + glycine + ATP = N(1)-(5-phospho-beta-D-ribosyl)glycinamide + ADP + phosphate + H(+) [RHEA:17453]
